Fatty acid biosynthesis - Chryseobacterium indologenes
KEGG pathway cio00061
Organism: Chryseobacterium indologenes (Prokaryotes > Bacteria > Bacteroidota > Chryseobacterium)
The steps and any description are KEGG's general ones. This genome's genes are matched to them by orthology.
Class: Metabolism > Lipid metabolism

Fatty acid biosynthesis, elongation (module M00083, complete in this genome)
1. Acetyl-[acyl-carrier protein] + Malonyl-[acyl-carrier protein] => Acetoacetyl-[acp]. Acetyl-[acyl-carrier protein] + Malonyl-[acyl-carrier protein] <=> Acetoacetyl-[acp] + CO2 + Acyl-carrier protein (R04355, EC 2.3.1.179, 2.3.1.41). Catalysed by 3-oxoacyl-[acyl-carrier-protein] synthase I: CEQ15_16695; 3-oxoacyl-[acyl-carrier-protein] synthase II: fabF (CEQ15_15675), CEQ15_16605, fabF (CEQ15_19195).
2. Acetoacetyl-[acp] <=> (3R)-3-Hydroxybutanoyl-[acyl-carrier protein]. (3R)-3-Hydroxybutanoyl-[acyl-carrier protein] + NADP+ <=> Acetoacetyl-[acp] + NADPH + H+ (R04533, EC 1.1.1.100). Catalysed by 3-oxoacyl-[acyl-carrier protein] reductase: CEQ15_04000, CEQ15_16700, fabG (CEQ15_18200).
3. (3R)-3-Hydroxybutanoyl-[acyl-carrier protein] <=> But-2-enoyl-[acyl-carrier protein]. (3R)-3-Hydroxybutanoyl-[acyl-carrier protein] <=> But-2-enoyl-[acyl-carrier protein] + H2O (R04428, EC 4.2.1.59). Catalysed by 3-hydroxyacyl-[acyl-carrier-protein] dehydratase: CEQ15_16630; UDP-3-O-[3-hydroxymyristoyl] N-acetylglucosamine deacetylase / 3-hydroxyacyl-[acyl-carrier-protein] dehydratase: CEQ15_13380.
4. But-2-enoyl-[acyl-carrier protein] <=> Butyryl-[acp]. Butyryl-[acp] + NAD+ <=> But-2-enoyl-[acyl-carrier protein] + NADH + H+ (R04429, EC 1.3.1.9). Catalysed by enoyl-[acyl-carrier protein] reductase I: CEQ15_04985; enoyl-[acyl-carrier protein] reductase II: CEQ15_00995. Alternatively: Butyryl-[acp] + NADP+ <=> But-2-enoyl-[acyl-carrier protein] + NADPH + H+ (R04430, EC 1.3.1.10). Catalysed by enoyl-[acyl-carrier protein] reductase I: CEQ15_04985.
5. Butyryl-[acp] + Malonyl-[acyl-carrier protein] => 3-Oxohexanoyl-[acp]. Butyryl-[acp] + Malonyl-[acyl-carrier protein] <=> 3-Oxohexanoyl-[acp] + CO2 + Acyl-carrier protein (R04952, EC 2.3.1.179, 2.3.1.41). Catalysed by 3-oxoacyl-[acyl-carrier-protein] synthase I: CEQ15_16695; 3-oxoacyl-[acyl-carrier-protein] synthase II: fabF, CEQ15_16605.
6. 3-Oxohexanoyl-[acp] <=> (3R)-3-Hydroxyhexanoyl-[acyl-carrier protein]. (3R)-3-Hydroxyhexanoyl-[acyl-carrier protein] + NADP+ <=> 3-Oxohexanoyl-[acp] + NADPH + H+ (R04953, EC 1.1.1.100). Catalysed by 3-oxoacyl-[acyl-carrier protein] reductase: CEQ15_04000, CEQ15_16700, fabG.
7. (3R)-3-Hydroxyhexanoyl-[acyl-carrier protein] <=> trans-Hex-2-enoyl-[acp]. (3R)-3-Hydroxyhexanoyl-[acyl-carrier protein] <=> trans-Hex-2-enoyl-[acp] + H2O (R04954, EC 4.2.1.59). Catalysed by 3-hydroxyacyl-[acyl-carrier-protein] dehydratase: CEQ15_16630; UDP-3-O-[3-hydroxymyristoyl] N-acetylglucosamine deacetylase / 3-hydroxyacyl-[acyl-carrier-protein] dehydratase: CEQ15_13380.
8. trans-Hex-2-enoyl-[acp] <=> Hexanoyl-[acp]. Hexanoyl-[acp] + NAD+ <=> trans-Hex-2-enoyl-[acp] + NADH + H+ (R04955, EC 1.3.1.9). Catalysed by enoyl-[acyl-carrier protein] reductase I: CEQ15_04985; enoyl-[acyl-carrier protein] reductase II: CEQ15_00995. Alternatively: Hexanoyl-[acp] + NADP+ <=> trans-Hex-2-enoyl-[acp] + NADPH + H+ (R04956, EC 1.3.1.10). Catalysed by enoyl-[acyl-carrier protein] reductase I: CEQ15_04985.
9. Hexanoyl-[acp] + Malonyl-[acyl-carrier protein] => 3-Oxooctanoyl-[acp]. Hexanoyl-[acp] + Malonyl-[acyl-carrier protein] <=> 3-Oxooctanoyl-[acp] + CO2 + Acyl-carrier protein (R04957, EC 2.3.1.179, 2.3.1.41). Catalysed by 3-oxoacyl-[acyl-carrier-protein] synthase I: CEQ15_16695; 3-oxoacyl-[acyl-carrier-protein] synthase II: fabF, CEQ15_16605.
10. 3-Oxooctanoyl-[acp] <=> (3R)-3-Hydroxyoctanoyl-[acyl-carrier protein]. (3R)-3-Hydroxyoctanoyl-[acyl-carrier protein] + NADP+ <=> 3-Oxooctanoyl-[acp] + NADPH + H+ (R04536, EC 1.1.1.100). Catalysed by 3-oxoacyl-[acyl-carrier protein] reductase: CEQ15_04000, CEQ15_16700, fabG.
11. (3R)-3-Hydroxyoctanoyl-[acyl-carrier protein] <=> trans-Oct-2-enoyl-[acp]. (3R)-3-Hydroxyoctanoyl-[acyl-carrier protein] <=> trans-Oct-2-enoyl-[acp] + H2O (R04537, EC 4.2.1.59). Catalysed by 3-hydroxyacyl-[acyl-carrier-protein] dehydratase: CEQ15_16630; UDP-3-O-[3-hydroxymyristoyl] N-acetylglucosamine deacetylase / 3-hydroxyacyl-[acyl-carrier-protein] dehydratase: CEQ15_13380.
12. trans-Oct-2-enoyl-[acp] <=> Octanoyl-[acp]. Octanoyl-[acp] + NAD+ <=> trans-Oct-2-enoyl-[acp] + NADH + H+ (R04958, EC 1.3.1.9). Catalysed by enoyl-[acyl-carrier protein] reductase I: CEQ15_04985; enoyl-[acyl-carrier protein] reductase II: CEQ15_00995. Alternatively: Octanoyl-[acp] + NADP+ <=> trans-Oct-2-enoyl-[acp] + NADPH + H+ (R04959, EC 1.3.1.10). Catalysed by enoyl-[acyl-carrier protein] reductase I: CEQ15_04985.
13. Octanoyl-[acp] + Malonyl-[acyl-carrier protein] => 3-Oxodecanoyl-[acp]. Octanoyl-[acp] + Malonyl-[acyl-carrier protein] <=> 3-Oxodecanoyl-[acp] + CO2 + Acyl-carrier protein (R04960, EC 2.3.1.179, 2.3.1.41). Catalysed by 3-oxoacyl-[acyl-carrier-protein] synthase I: CEQ15_16695; 3-oxoacyl-[acyl-carrier-protein] synthase II: fabF, CEQ15_16605.
14. 3-Oxodecanoyl-[acp] <=> (3R)-3-Hydroxydecanoyl-[acyl-carrier protein]. (3R)-3-Hydroxydecanoyl-[acyl-carrier protein] + NADP+ <=> 3-Oxodecanoyl-[acp] + NADPH (R04534, EC 1.1.1.100). Catalysed by 3-oxoacyl-[acyl-carrier protein] reductase: CEQ15_04000, CEQ15_16700, fabG.
15. (3R)-3-Hydroxydecanoyl-[acyl-carrier protein] <=> trans-Dec-2-enoyl-[acp]. (3R)-3-Hydroxydecanoyl-[acyl-carrier protein] <=> trans-Dec-2-enoyl-[acp] + H2O (R04535, EC 4.2.1.59). Catalysed by 3-hydroxyacyl-[acyl-carrier-protein] dehydratase: CEQ15_16630; UDP-3-O-[3-hydroxymyristoyl] N-acetylglucosamine deacetylase / 3-hydroxyacyl-[acyl-carrier-protein] dehydratase: CEQ15_13380.
16. trans-Dec-2-enoyl-[acp] <=> Decanoyl-[acp]. Decanoyl-[acp] + NAD+ <=> trans-Dec-2-enoyl-[acp] + NADH + H+ (R04961, EC 1.3.1.9). Catalysed by enoyl-[acyl-carrier protein] reductase I: CEQ15_04985; enoyl-[acyl-carrier protein] reductase II: CEQ15_00995. Alternatively: Decanoyl-[acp] + NADP+ <=> trans-Dec-2-enoyl-[acp] + NADPH + H+ (R04962, EC 1.3.1.10). Catalysed by enoyl-[acyl-carrier protein] reductase I: CEQ15_04985.
17. Decanoyl-[acp] + Malonyl-[acyl-carrier protein] => 3-Oxododecanoyl-[acp]. Decanoyl-[acp] + Malonyl-[acyl-carrier protein] <=> 3-Oxododecanoyl-[acp] + CO2 + Acyl-carrier protein (R04963, EC 2.3.1.179, 2.3.1.41). Catalysed by 3-oxoacyl-[acyl-carrier-protein] synthase I: CEQ15_16695; 3-oxoacyl-[acyl-carrier-protein] synthase II: fabF, CEQ15_16605.
18. 3-Oxododecanoyl-[acp] <=> (3R)-3-Hydroxydodecanoyl-[acyl-carrier protein]. (3R)-3-Hydroxydodecanoyl-[acyl-carrier protein] + NADP+ <=> 3-Oxododecanoyl-[acp] + NADPH + H+ (R04964, EC 1.1.1.100). Catalysed by 3-oxoacyl-[acyl-carrier protein] reductase: CEQ15_04000, CEQ15_16700, fabG.
19. (3R)-3-Hydroxydodecanoyl-[acyl-carrier protein] <=> trans-Dodec-2-enoyl-[acp]. (3R)-3-Hydroxydodecanoyl-[acyl-carrier protein] <=> trans-Dodec-2-enoyl-[acp] + H2O (R04965, EC 4.2.1.59). Catalysed by 3-hydroxyacyl-[acyl-carrier-protein] dehydratase: CEQ15_16630; UDP-3-O-[3-hydroxymyristoyl] N-acetylglucosamine deacetylase / 3-hydroxyacyl-[acyl-carrier-protein] dehydratase: CEQ15_13380.
20. trans-Dodec-2-enoyl-[acp] <=> Dodecanoyl-[acyl-carrier protein]. Dodecanoyl-[acyl-carrier protein] + NAD+ <=> trans-Dodec-2-enoyl-[acp] + NADH + H+ (R04724, EC 1.3.1.9). Catalysed by enoyl-[acyl-carrier protein] reductase I: CEQ15_04985; enoyl-[acyl-carrier protein] reductase II: CEQ15_00995. Alternatively: Dodecanoyl-[acyl-carrier protein] + NADP+ <=> trans-Dodec-2-enoyl-[acp] + NADPH + H+ (R04725, EC 1.3.1.10). Catalysed by enoyl-[acyl-carrier protein] reductase I: CEQ15_04985.
21. Dodecanoyl-[acyl-carrier protein] + Malonyl-[acyl-carrier protein] => 3-Oxotetradecanoyl-[acp]. Dodecanoyl-[acyl-carrier protein] + Malonyl-[acyl-carrier protein] <=> 3-Oxotetradecanoyl-[acp] + CO2 + Acyl-carrier protein (R04726, EC 2.3.1.179, 2.3.1.41). Catalysed by 3-oxoacyl-[acyl-carrier-protein] synthase I: CEQ15_16695; 3-oxoacyl-[acyl-carrier-protein] synthase II: fabF, CEQ15_16605.
22. 3-Oxotetradecanoyl-[acp] <=> (3R)-3-Hydroxytetradecanoyl-[acyl-carrier protein]. (3R)-3-Hydroxytetradecanoyl-[acyl-carrier protein] + NADP+ <=> 3-Oxotetradecanoyl-[acp] + NADPH + H+ (R04566, EC 1.1.1.100). Catalysed by 3-oxoacyl-[acyl-carrier protein] reductase: CEQ15_04000, CEQ15_16700, fabG.
23. (3R)-3-Hydroxytetradecanoyl-[acyl-carrier protein] <=> trans-Tetradec-2-enoyl-[acp]. (3R)-3-Hydroxytetradecanoyl-[acyl-carrier protein] <=> trans-Tetradec-2-enoyl-[acp] + H2O (R04568, EC 4.2.1.59). Catalysed by 3-hydroxyacyl-[acyl-carrier-protein] dehydratase: CEQ15_16630; UDP-3-O-[3-hydroxymyristoyl] N-acetylglucosamine deacetylase / 3-hydroxyacyl-[acyl-carrier-protein] dehydratase: CEQ15_13380.
24. trans-Tetradec-2-enoyl-[acp] <=> Tetradecanoyl-[acp]. Tetradecanoyl-[acp] + NAD+ <=> trans-Tetradec-2-enoyl-[acp] + NADH + H+ (R04966, EC 1.3.1.9). Catalysed by enoyl-[acyl-carrier protein] reductase I: CEQ15_04985; enoyl-[acyl-carrier protein] reductase II: CEQ15_00995. Alternatively: Tetradecanoyl-[acp] + NADP+ <=> trans-Tetradec-2-enoyl-[acp] + NADPH + H+ (R04967, EC 1.3.1.10). Catalysed by enoyl-[acyl-carrier protein] reductase I: CEQ15_04985.
25. Tetradecanoyl-[acp] + Malonyl-[acyl-carrier protein] => 3-Oxohexadecanoyl-[acp]. Tetradecanoyl-[acp] + Malonyl-[acyl-carrier protein] <=> 3-Oxohexadecanoyl-[acp] + CO2 + Acyl-carrier protein (R04968, EC 2.3.1.179, 2.3.1.41). Catalysed by 3-oxoacyl-[acyl-carrier-protein] synthase I: CEQ15_16695; 3-oxoacyl-[acyl-carrier-protein] synthase II: fabF, CEQ15_16605.
26. 3-Oxohexadecanoyl-[acp] <=> (3R)-3-Hydroxypalmitoyl-[acyl-carrier protein]. (3R)-3-Hydroxypalmitoyl-[acyl-carrier protein] + NADP+ <=> 3-Oxohexadecanoyl-[acp] + NADPH + H+ (R04543, EC 1.1.1.100). Catalysed by 3-oxoacyl-[acyl-carrier protein] reductase: CEQ15_04000, CEQ15_16700, fabG.
27. (3R)-3-Hydroxypalmitoyl-[acyl-carrier protein] <=> trans-Hexadec-2-enoyl-[acp]. (3R)-3-Hydroxypalmitoyl-[acyl-carrier protein] <=> trans-Hexadec-2-enoyl-[acp] + H2O (R04544, EC 4.2.1.59). Catalysed by 3-hydroxyacyl-[acyl-carrier-protein] dehydratase: CEQ15_16630; UDP-3-O-[3-hydroxymyristoyl] N-acetylglucosamine deacetylase / 3-hydroxyacyl-[acyl-carrier-protein] dehydratase: CEQ15_13380.
28. trans-Hexadec-2-enoyl-[acp] <=> Hexadecanoyl-[acp]. Hexadecanoyl-[acp] + NAD+ <=> trans-Hexadec-2-enoyl-[acp] + NADH + H+ (R04969, EC 1.3.1.9). Catalysed by enoyl-[acyl-carrier protein] reductase I: CEQ15_04985; enoyl-[acyl-carrier protein] reductase II: CEQ15_00995. Alternatively: Hexadecanoyl-[acp] + NADP+ <=> trans-Hexadec-2-enoyl-[acp] + NADPH + H+ (R04970, EC 1.3.1.10). Catalysed by enoyl-[acyl-carrier protein] reductase I: CEQ15_04985.

Fatty acid biosynthesis, initiation (module M00082, complete in this genome)
1. Acetyl-CoA <=> Malonyl-CoA. ATP + Acetyl-CoA + HCO3- <=> ADP + Orthophosphate + Malonyl-CoA (R00742, EC 6.4.1.2). Catalysed by acetyl-CoA carboxylase, biotin carboxylase subunit: accC (CEQ15_16065); acetyl-CoA carboxylase carboxyl transferase subunit alpha: CEQ15_16110; acetyl-CoA carboxylase carboxyl transferase subunit beta: accD (CEQ15_18450); acetyl-CoA carboxylase biotin carboxyl carrier protein: CEQ15_16060.
2. Malonyl-CoA => Malonyl-[acyl-carrier protein]. Malonyl-CoA + Acyl-carrier protein <=> CoA + Malonyl-[acyl-carrier protein] (R01626, EC 2.3.1.39). Catalysed by [acyl-carrier-protein] S-malonyltransferase: fabD (CEQ15_19960).
3. From the substrate of step 1: Acetyl-CoA => Acetyl-[acyl-carrier protein]. Reaction R01624. No gene is listed for this step.
4. Acetyl-[acyl-carrier protein] + Malonyl-[acyl-carrier protein] => Acetoacetyl-[acp]. Reaction R04355 (CEQ15_16695, fabF, CEQ15_16605), as in step 1 of module M00083.
Alternative to steps 3-4: Acetyl-CoA + Malonyl-[acyl-carrier protein] => Acetoacetyl-[acp]. Acetyl-CoA + Malonyl-[acyl-carrier protein] <=> Acetoacetyl-[acp] + CoA + CO2 (R10707, EC 2.3.1.180). Catalysed by 3-oxoacyl-[acyl-carrier-protein] synthase III: CEQ15_02315, CEQ15_05705, CEQ15_11940, CEQ15_16550, CEQ15_19755.

Further reactions
Hexadecanoic acid => Palmitoyl-CoA. ATP + Hexadecanoic acid + CoA <=> AMP + Palmitoyl-CoA + Diphosphate (R01280, EC 6.2.1.3). Catalysed by long-chain-fatty-acid---CoA ligase: CEQ15_01715, CEQ15_12230.
Acyl-[acyl-carrier protein] + Malonyl-[acyl-carrier protein] => 3-Oxoacyl-[acyl-carrier protein]. Acyl-[acyl-carrier protein] + Malonyl-[acyl-carrier protein] <=> 3-Oxoacyl-[acyl-carrier protein] + CO2 + Acyl-carrier protein (R02768, EC 2.3.1.179, 2.3.1.41). Catalysed by 3-oxoacyl-[acyl-carrier-protein] synthase I: CEQ15_16695; 3-oxoacyl-[acyl-carrier-protein] synthase II: fabF, CEQ15_16605.
3-Oxoacyl-[acyl-carrier protein] <=> (3R)-3-Hydroxyacyl-[acyl-carrier protein]. (3R)-3-Hydroxyacyl-[acyl-carrier protein] + NADP+ <=> 3-Oxoacyl-[acyl-carrier protein] + NADPH + H+ (R02767, EC 1.1.1.100). Catalysed by 3-oxoacyl-[acyl-carrier protein] reductase: CEQ15_04000, CEQ15_16700, fabG.
(3R)-3-Hydroxyacyl-[acyl-carrier protein] <=> trans-2,3-Dehydroacyl-[acyl-carrier protein]. (3R)-3-Hydroxyacyl-[acyl-carrier protein] <=> trans-2,3-Dehydroacyl-[acyl-carrier protein] + H2O (R10208, EC 4.2.1.59). Catalysed by 3-hydroxyacyl-[acyl-carrier-protein] dehydratase: CEQ15_16630; UDP-3-O-[3-hydroxymyristoyl] N-acetylglucosamine deacetylase / 3-hydroxyacyl-[acyl-carrier-protein] dehydratase: CEQ15_13380.
trans-2,3-Dehydroacyl-[acyl-carrier protein] <=> Acyl-[acyl-carrier protein]. Acyl-[acyl-carrier protein] + NAD+ <=> trans-2,3-Dehydroacyl-[acyl-carrier protein] + NADH + H+ (R01403, EC 1.3.1.9). Catalysed by enoyl-[acyl-carrier protein] reductase I: CEQ15_04985; enoyl-[acyl-carrier protein] reductase II: CEQ15_00995.
trans-2,3-Dehydroacyl-[acyl-carrier protein] <=> Acyl-[acyl-carrier protein]. Acyl-[acyl-carrier protein] + NADP+ <=> trans-2,3-Dehydroacyl-[acyl-carrier protein] + NADPH + H+ (R01404, EC 1.3.1.10). Catalysed by enoyl-[acyl-carrier protein] reductase I: CEQ15_04985.
Hexadecanoyl-[acp] + Malonyl-[acyl-carrier protein] => 3-Oxostearoyl-[acp]. Hexadecanoyl-[acp] + Malonyl-[acyl-carrier protein] <=> 3-Oxostearoyl-[acp] + Acyl-carrier protein + CO2 (R07762, EC 2.3.1.179, 2.3.1.41). Catalysed by 3-oxoacyl-[acyl-carrier-protein] synthase I: CEQ15_16695; 3-oxoacyl-[acyl-carrier-protein] synthase II: fabF, CEQ15_16605.
3-Oxostearoyl-[acp] <=> (3R)-3-Hydroxyoctadecanoyl-[acyl-carrier protein]. 3-Oxostearoyl-[acp] + NADPH + H+ <=> (3R)-3-Hydroxyoctadecanoyl-[acyl-carrier protein] + NADP+ (R07763, EC 1.1.1.100). Catalysed by 3-oxoacyl-[acyl-carrier protein] reductase: CEQ15_04000, CEQ15_16700, fabG.
(3R)-3-Hydroxyoctadecanoyl-[acyl-carrier protein] <=> (2E)-Octadecenoyl-[acp]. (3R)-3-Hydroxyoctadecanoyl-[acyl-carrier protein] <=> (2E)-Octadecenoyl-[acp] + H2O (R07764, EC 2.3.1.-, 4.2.1.-). Catalysed by 3-hydroxyacyl-[acyl-carrier-protein] dehydratase: CEQ15_16630.
(2E)-Octadecenoyl-[acp] <=> Octadecanoyl-[acyl-carrier protein]. (2E)-Octadecenoyl-[acp] + NADH + H+ <=> Octadecanoyl-[acyl-carrier protein] + NAD+ (R07765, EC 1.3.1.9). Catalysed by enoyl-[acyl-carrier protein] reductase I: CEQ15_04985; enoyl-[acyl-carrier protein] reductase II: CEQ15_00995.
Octadecanoyl-[acyl-carrier protein] => Oleoyl-[acyl-carrier protein]. Octadecanoyl-[acyl-carrier protein] + 2 Reduced ferredoxin + Oxygen + 2 H+ <=> Oleoyl-[acyl-carrier protein] + 2 Oxidized ferredoxin + 2 H2O (R03370, EC 1.14.19.2). Catalysed by acyl-[acyl-carrier protein] desaturase: CEQ15_05045.
Hexadecanoyl-[acp] => Hexadecenoyl-[acyl-carrier protein]. Hexadecanoyl-[acp] + 2 Reduced ferredoxin + Oxygen + 2 H+ <=> Hexadecenoyl-[acyl-carrier protein] + 2 Oxidized ferredoxin + 2 H2O (R08161, EC 1.14.19.2). Catalysed by acyl-[acyl-carrier protein] desaturase: CEQ15_05045.
Long-chain fatty acid => Long-chain acyl-CoA. ATP + Long-chain fatty acid + CoA <=> AMP + Diphosphate + Long-chain acyl-CoA (R00390, EC 6.2.1.3). Catalysed by long-chain-fatty-acid---CoA ligase: CEQ15_01715, CEQ15_12230.

Other genes on the map
CEQ15_10700: acyl carrier protein [K02078]
CEQ15_15670: acyl carrier protein [K02078]
CEQ15_16600: acyl carrier protein [K02078]
CEQ15_16690: acyl carrier protein [K02078]
CEQ15_19760: hypothetical protein [K02078]

Modules complete in this genome
beta-Oxidation, acyl-CoA synthesis (M00086)
Fatty acid biosynthesis, initiation (M00082)
Fatty acid biosynthesis, elongation (M00083)
